Calvin cycle in Mesorhizobium atlanticum

Class: Carbohydrate biosynthesis. Proteins placed by automatic annotation (unreviewed entries).

Member: fructose-bisphosphate aldolase (EC 4.1.2.13). Genes: DPM35_11050 (A0A330GSU9), DPM35_04235 (A0A330H153)
  beta-D-fructose 1,6-bisphosphate = D-glyceraldehyde 3-phosphate + dihydroxyacetone phosphate [RHEA:14729]
